One subsystem of Paraburkholderia_fungorum_MAG_05__testmultiplegenomes_RAST_fbamodel_SEED_model (TheMEMOLab/SalmonMicrobialGenomeAtlas_SMGA), a genome-scale metabolic model of Paraburkholderia fungorum: 15 reactions and 28 genes.
The model file names no subsystems; reactions are grouped by the subsystem or pathway that their identifiers have in BiGG, VMH, KEGG or MetaCyc, so a group may be only a fragment of its pathway.

1. L-Tyrosine:2-oxoglutarate aminotransferase, EC 2.6.1.1, 2.6.1.5, 2.6.1.57
   2-Oxoglutarate + L-Tyrosine <=> L-Glutamate + p-hydroxyphenylpyruvate  (cytosol_0)
   Genes: (Paraburkholderia_fungorum_MAG_05__testmultiplegenomes.RAST.CDS.3382 or Paraburkholderia_fungorum_MAG_05__testmultiplegenomes.RAST.CDS.7417) or Paraburkholderia_fungorum_MAG_05__testmultiplegenomes.RAST.CDS.7417 or Paraburkholderia_fungorum_MAG_05__testmultiplegenomes.RAST.CDS.7417 or (Paraburkholderia_fungorum_MAG_05__testmultiplegenomes.RAST.CDS.1941 or Paraburkholderia_fungorum_MAG_05__testmultiplegenomes.RAST.CDS.1998 or Paraburkholderia_fungorum_MAG_05__testmultiplegenomes.RAST.CDS.9747 or Paraburkholderia_fungorum_MAG_05__testmultiplegenomes.RAST.CDS.7839 or Paraburkholderia_fungorum_MAG_05__testmultiplegenomes.RAST.CDS.4026 or Paraburkholderia_fungorum_MAG_05__testmultiplegenomes.RAST.CDS.5148 or Paraburkholderia_fungorum_MAG_05__testmultiplegenomes.RAST.CDS.7499 or Paraburkholderia_fungorum_MAG_05__testmultiplegenomes.RAST.CDS.5775 or Paraburkholderia_fungorum_MAG_05__testmultiplegenomes.RAST.CDS.2474 or Paraburkholderia_fungorum_MAG_05__testmultiplegenomes.RAST.CDS.8303 or Paraburkholderia_fungorum_MAG_05__testmultiplegenomes.RAST.CDS.8825 or Paraburkholderia_fungorum_MAG_05__testmultiplegenomes.RAST.CDS.7417 or Paraburkholderia_fungorum_MAG_05__testmultiplegenomes.RAST.CDS.3344) or (Paraburkholderia_fungorum_MAG_05__testmultiplegenomes.RAST.CDS.4208 and (Paraburkholderia_fungorum_MAG_05__testmultiplegenomes.RAST.CDS.8247 or Paraburkholderia_fungorum_MAG_05__testmultiplegenomes.RAST.CDS.996))

2. 4 Hydroxyphenylpyruvate oxygen oxidoreductase hydroxylating decarboxylating, EC 1.13.11.27
   O2 + p-hydroxyphenylpyruvate => CO2 + Homogentisate  (cytosol_0)
   Genes: Paraburkholderia_fungorum_MAG_05__testmultiplegenomes.RAST.CDS.6864 or Paraburkholderia_fungorum_MAG_05__testmultiplegenomes.RAST.CDS.2191 or Paraburkholderia_fungorum_MAG_05__testmultiplegenomes.RAST.CDS.4310

3. chorismate pyruvate-lyase (4-hydroxybenzoate-forming), EC 4.1.3.40
   Chorismate => Pyruvate + 4-Hydroxybenzoate  (cytosol_0)
   Genes: Paraburkholderia_fungorum_MAG_05__testmultiplegenomes.RAST.CDS.8450

4. solanesyl-diphosphate:4-hydroxybenzoate nonaprenyltransferase, EC 2.5.1.39
   4-Hydroxybenzoate + Solanesyl diphosphate => PPi + H+ + Nonaprenyl-4-hydroxybenzoate  (cytosol_0)
   Genes: Paraburkholderia_fungorum_MAG_05__testmultiplegenomes.RAST.CDS.6253

5. all trans octaprenyl diphosphate 4 hydroxybenzoate 3 octaprenyltransferase, EC 2.5.1.-, 2.5.1.39
   4-Hydroxybenzoate + Farnesylfarnesylgeraniol => PPi + H+ + 3-Octaprenyl-4-hydroxybenzoate  (cytosol_0)
   Genes: Paraburkholderia_fungorum_MAG_05__testmultiplegenomes.RAST.CDS.6253

6. 3 octaprenyl 4 hydroxybenzoate carboxy lyase, EC 4.1.1.-
   H+ + 3-Octaprenyl-4-hydroxybenzoate => CO2 + 2-Octaprenylphenol  (cytosol_0)
   Genes: Paraburkholderia_fungorum_MAG_05__testmultiplegenomes.RAST.CDS.7553 or Paraburkholderia_fungorum_MAG_05__testmultiplegenomes.RAST.CDS.4934

7. rxn03394, EC 1.14.13.-
   NADPH + O2 + H+ + 2-Octaprenylphenol => H2O + NADP + 2-Octaprenyl-6-hydroxyphenol  (cytosol_0)
   Genes: Paraburkholderia_fungorum_MAG_05__testmultiplegenomes.RAST.CDS.7885 or Paraburkholderia_fungorum_MAG_05__testmultiplegenomes.RAST.CDS.1049

8. S adenosyl L methionine 3 all trans octaprenylbenzene 1 2 diol 2 O methyltransferase, EC 2.1.1.222
   S-Adenosyl-L-methionine + 2-Octaprenyl-6-hydroxyphenol <=> S-Adenosyl-homocysteine + H+ + 2-Octaprenyl-6-methoxyphenol  (cytosol_0)
   Genes: Paraburkholderia_fungorum_MAG_05__testmultiplegenomes.RAST.CDS.4201 or Paraburkholderia_fungorum_MAG_05__testmultiplegenomes.RAST.CDS.4201

9. 3-demethylubiquinone-9 3-o-methyltransferase, EC 2.1.1.64
   S-Adenosyl-L-methionine + 2-Octaprenyl-3-methyl-5-hydroxy-6-methoxy-1,4-benzoquinone <=> S-Adenosyl-homocysteine + H+ + Ubiquinone-8  (cytosol_0)
   Genes: Paraburkholderia_fungorum_MAG_05__testmultiplegenomes.RAST.CDS.4201 or Paraburkholderia_fungorum_MAG_05__testmultiplegenomes.RAST.CDS.4201

10. rxn03396, EC 1.14.13.-
   NADPH + O2 + 2-Octaprenyl-6-methoxyphenol => H2O + NADP + H+ + 2-Octaprenyl-6-methoxy-1,4-benzoquinone  (cytosol_0)
   Genes: Paraburkholderia_fungorum_MAG_05__testmultiplegenomes.RAST.CDS.3196

11. rxn03397_c0, EC 2.1.1.201
   2-Octaprenyl-6-methoxy-1,4-benzoquinone + S-Adenosyl-L-methionine => S-Adenosyl-homocysteine + 2-Octaprenyl-3-methyl-6-methoxy-1,4-benzoquinone + H+  (cytosol_0)
   Genes: unknown gene

12. 2 Octaprenyl 3 methyl 6 methoxy 1 4 benzoquinone NADPH2 oxygen oxidoreductase, EC 1.14.13.-
   H+ + NADPH + 2-Octaprenyl-3-methyl-6-methoxy-1,4-benzoquinone + O2 => 2-Octaprenyl-3-methyl-5-hydroxy-6-methoxy-1,4-benzoquinone + NADP + H2O  (cytosol_0)
   Genes: unknown gene

13. 1R 6R 6 hydroxy 2 succinylcyclohexa 2 4 diene 1 carboxylate hydrolyase 2 succinylbenzoate forming, EC 4.2.1.113
   SHCHC => Succinylbenzoate + H2O  (cytosol_0)
   Genes: unknown gene

14. O-Succinylbenzoate:CoA ligase (AMP-forming), EC 6.2.1.26
   CoA + Succinylbenzoate + ATP => H+ + AMP + Succinylbenzoyl-CoA + PPi  (cytosol_0)
   Genes: unknown gene

15. Chorismate hydroxymutase, EC 5.4.4.2, 5.4.99.6
   Chorismate => Isochorismate  (cytosol_0)
   Genes: unknown gene

Subsystem: Ubiquinone and other terpenoid-quinone biosynthesis